Wybutosine-tRNA(Phe) biosynthesis in Wickerhamiella sorbophila

Class: tRNA modification. Proteins placed by automatic annotation (unreviewed entries).

Member: tRNA 4-demethylwyosine synthase (AdoMet-dependent) (EC 4.1.3.44). Genes: B9G98_00864 (A0A2T0FE16)
  N(1)-methylguanosine(37) in tRNA(Phe) + pyruvate + S-adenosyl-L-methionine = 4-demethylwyosine(37) in tRNA(Phe) + 5'-deoxyadenosine + L-methionine + CO2 + H2O [RHEA:36347]
